# Ligilactobacillus salivarius TCI153

Carbohydrate-active enzymes of this genome, by CAZy family (locus or protein name [GenBank protein]).
Taxonomy ID: 1624
Lineage: cellular organisms; Bacteria; Bacillati; Bacillota; Bacilli; Lactobacillales; Lactobacillaceae; Ligilactobacillus
Glycoside Hydrolases (GH) in 17 proteins; GlycosylTransferases (GT) in 33 proteins; Carbohydrate Esterases (CE) in 1 proteins; Carbohydrate-Binding Modules (CBM) in 11 proteins

GH1 (1): AADG10_09000 [XLZ65931.1]
GH2 (1): AADG10_04120 [XLZ65746.1]
GH13 (2): AADG10_00140 [XLZ65029.1]; AADG10_01230 (TreC) [XLZ65230.1]
GH25 (2): AADG10_06045 [XLZ64501.1]; AADG10_05990 [XLZ64490.1]
GH25+CBM50 (1): AADG10_10125 [XLZ66046.1]
GH32 (1): AADG10_02835 [XLZ65515.1]
GH36 (2): AADG10_07585 [XLZ64787.1]; AADG10_04150 [XLZ64191.1]
GH65 (1): AADG10_00090 [XLZ65021.1]
GH73 (2): AADG10_00240 [XLZ65049.1]; AADG10_01385 [XLZ65260.1]
GH126 (1): AADG10_07625 [XLZ64795.1]
GT1 (2): AADG10_01490 (PssD) (fragment) [XLZ65279.1]; AADG10_01485 (PssE) (fragment) [XLZ65278.1]
GT2 (10): AADG10_01545 [XLZ65288.1]; AADG10_02525 [XLZ65459.1]; AADG10_07610 [XLZ64792.1]; AADG10_01475 [XLZ65276.1]; AADG10_02865 [XLZ65521.1]; AADG10_01470 [XLZ65275.1]; AADG10_03300 [XLZ65604.1]; AADG10_02750 (fragment) [XLZ65502.1]; AADG10_01355 [XLZ65254.1]; AADG10_07160 [XLZ64710.1]
GT4 (3): AADG10_04190 [XLZ64198.1]; AADG10_04185 [XLZ64197.1]; AADG10_01375 [XLZ65258.1]
GT5 (1): AADG10_00150 (GlgA) [XLZ65031.1]
GT8 (1): AADG10_02755 [XLZ65503.1]
GT14 (2): AADG10_01380 [XLZ65259.1]; AADG10_01495 (fragment) [XLZ65280.1]
GT26 (1): AADG10_08780 [XLZ65005.1]
GT28 (1): AADG10_07765 (MurG) [XLZ64821.1]
GT32 (1): AADG10_06350 [XLZ64558.1]
GT35 (1): AADG10_00145 [XLZ65030.1]
GT51 (2): AADG10_04770 [XLZ64267.1]; AADG10_07295 [XLZ64732.1]
GT111 (1): AADG10_01550 [XLZ65289.1]
GT113 (2): AADG10_01370 [XLZ65257.1]; AADG10_06345 [XLZ64557.1]
GT119 (2): AADG10_06150 [XLZ64522.1]; AADG10_05525 [XLZ64403.1]
GT125 (2): AADG10_01365 [XLZ65256.1]; AADG10_03275 [XLZ65599.1]
GTnc (1): AADG10_01465 [XLZ65274.1]
CE9 (1): AADG10_01015 (NagA) [XLZ65190.1]
CBM34+GH13 (2): AADG10_02845 [XLZ65517.1]; AADG10_00170 [XLZ65035.1]
CBM48+GH13 (1): AADG10_00165 (GlgB) [XLZ65034.1]
CBM50 (6): AADG10_07135 [XLZ64705.1]; AADG10_04110 [XLZ65744.1]; AADG10_07680 [XLZ64806.1]; AADG10_00645 [XLZ65117.1]; AADG10_00025 [XLZ65748.1]; AADG10_07690 [XLZ64808.1]
CBM50+CBM50+CBM50 (1): AADG10_02970 [XLZ65542.1]